Organism: Streptomyces lunaelactis. Proteins placed by automatic annotation (unreviewed entries).

Sub-pathway: GMP from XMP (L-Gln route)
Step 1 of 1: GMP synthase (glutamine-hydrolyzing) (EC 6.3.5.2). Genes: guaA (SLUN_24320, A0A2R4T6Q9)
  XMP + L-glutamine + ATP + H2O = GMP + L-glutamate + AMP + diphosphate + 2 H(+) [RHEA:11680]

Pathway: GMP biosynthesis (purine metabolism) in Streptomyces lunaelactis.
